Trehalose biosynthesis in Kribbella qitaiheensis

Class: Glycan biosynthesis. Proteins placed by automatic annotation (unreviewed entries).

Member: trehalose-phosphatase (EC 3.1.3.12). Genes: otsB (F1D05_25950, A0A7G6X3A9)
  alpha,alpha-trehalose 6-phosphate + H2O = alpha,alpha-trehalose + phosphate [RHEA:23420]
Other members. Genes: treZ (F1D05_24175, A0A7G6XA53)
